A KEGG organism pathway
Organism: Vibrio pomeroyi YSX02
The steps and any description are KEGG's general ones. This genome's genes are matched to them by orthology.
Only part of this genome's gene assignments is listed here.

[Reaction sequence 1 (genes listed for only part of it)]
1) D-Fructose 6-phosphate => D-Glucosamine 6-phosphate. L-Glutamine + D-Fructose 6-phosphate <=> L-Glutamate + D-Glucosamine 6-phosphate (R00768, EC 2.6.1.16). Catalysed by glutamine---fructose-6-phosphate transaminase (isomerizing): glmS (L0992_02045).
2) D-Glucosamine 6-phosphate <=> alpha-D-Glucosamine 1-phosphate. Reaction R02060.
3) alpha-D-Glucosamine 1-phosphate => N-Acetyl-alpha-D-glucosamine 1-phosphate. Acetyl-CoA + alpha-D-Glucosamine 1-phosphate <=> CoA + N-Acetyl-alpha-D-glucosamine 1-phosphate (R05332, EC 2.3.1.157). Catalysed by bifunctional UDP-N-acetylglucosamine pyrophosphorylase / glucosamine-1-phosphate N-acetyltransferase: glmU (L0992_16000).
4) N-Acetyl-alpha-D-glucosamine 1-phosphate => UDP-N-acetyl-alpha-D-glucosamine. UTP + N-Acetyl-alpha-D-glucosamine 1-phosphate <=> Diphosphate + UDP-N-acetyl-alpha-D-glucosamine (R00416, EC 2.7.7.23). Catalysed by bifunctional UDP-N-acetylglucosamine pyrophosphorylase / glucosamine-1-phosphate N-acetyltransferase: glmU.
5) UDP-N-acetyl-alpha-D-glucosamine => UDP-N-acetyl-3-(1-carboxyvinyl)-D-glucosamine. Phosphoenolpyruvate + UDP-N-acetyl-alpha-D-glucosamine <=> UDP-N-acetyl-3-(1-carboxyvinyl)-D-glucosamine + Orthophosphate (R00660, EC 2.5.1.7). Catalysed by UDP-N-acetylglucosamine 1-carboxyvinyltransferase: murA (L0992_14060).
6) UDP-N-acetyl-3-(1-carboxyvinyl)-D-glucosamine => UDP-N-acetylmuramate. Reaction R03191 or R03192.

[Further reactions]
  alpha-D-Glucose 6-phosphate <=> D-Glucose 1-phosphate. D-Glucose 1-phosphate <=> alpha-D-Glucose 6-phosphate (R00959, EC 5.4.2.2). Catalysed by phosphoglucomutase: pgm (L0992_11740).
  UDP-glucose <=> UDP-alpha-D-galactose (R00291, EC 5.1.3.2). Catalysed by UDP-glucose 4-epimerase: galE (L0992_12625), galE (L0992_16930).
  N-Acetyl-D-glucosamine 6-phosphate => D-Glucosamine 6-phosphate. N-Acetyl-D-glucosamine 6-phosphate + H2O <=> D-Glucosamine 6-phosphate + Acetate (R02059, EC 3.5.1.25). Catalysed by N-acetylglucosamine-6-phosphate deacetylase: nagA (L0992_11785).
  N-Acetyl-D-glucosamine => N-Acetyl-D-glucosamine 6-phosphate. Protein N(pi)-phospho-L-histidine + N-Acetyl-D-glucosamine <=> Protein histidine + N-Acetyl-D-glucosamine 6-phosphate (R05199, EC 2.7.1.193). Catalysed by sugar PTS system EIIA component: crr (L0992_11945); N-acetylglucosamine PTS system EIICBA or EIICB component: nagE (L0992_11780).
  N-Acetylmuramic acid 6-phosphate <=> N-Acetyl-D-glucosamine 6-phosphate. (R)-Lactate + N-Acetyl-D-glucosamine 6-phosphate <=> N-Acetylmuramic acid 6-phosphate + H2O (R08555, EC 4.2.1.126). Catalysed by N-acetylmuramic acid 6-phosphate etherase: murQ (L0992_02715).
  N-Acetylmuramate => N-Acetylmuramic acid 6-phosphate. N-Acetylmuramate + Protein N(pi)-phospho-L-histidine <=> N-Acetylmuramic acid 6-phosphate + Protein histidine (R08559, EC 2.7.1.192). Catalysed by sugar PTS system EIIA component: crr.
  D-Glucose 1-phosphate <=> ADP-glucose. ATP + D-Glucose 1-phosphate <=> Diphosphate + ADP-glucose (R00948, EC 2.7.7.27). Catalysed by glucose-1-phosphate adenylyltransferase: glgC (L0992_10560).
  D-Glucose => alpha-D-Glucose 6-phosphate. Protein N(pi)-phospho-L-histidine + D-Glucose <=> Protein histidine + alpha-D-Glucose 6-phosphate (R02738, EC 2.7.1.199). Catalysed by sugar PTS system EIIA component: crr; glucose PTS system EIICB or EIICBA component: ptsG (L0992_10805).

The pathway described above: Amino sugar and nucleotide sugar metabolism - Vibrio pomeroyi YSX02
KEGG pathway vpx00520
Class: Metabolism > Glycan biosynthesis and metabolism

[Modules complete in this genome]
  UDP-GlcNAc biosynthesis, prokaryotes, Fru-6P => UDP-GlcNAc (M00909)
  UDP-MurNAc biosynthesis, Fru-6P => UDP-MurNAc (M00995)
